One subsystem of EMBL GEMs Intestinibacillus massiliensis type strain Marseille P3216, a genome-scale metabolic model of Intestinibacillus massiliensis type strain Marseille P3216: 3 reactions and 4 genes.
The model file names no subsystems; reactions are grouped by the subsystem or pathway that their identifiers have in BiGG, VMH, KEGG or MetaCyc, so a group may be only a fragment of its pathway.

1. Calcium transport via ABC system, EC 3.6.3.8
   ATP [cytosol] + H2O [cytosol] + Calcium [extracellular space] -> ADP [cytosol] + Calcium [cytosol] + H+ [cytosol] + Phosphate [cytosol]
   Genes: WP_087065837.1

2. Cytochrome oxidase bo3 (ubiquinol-8: 4 protons) (periplasm)
   4 H+ [cytosol] + 0.5 O2 [cytosol] + Ubiquinol-8 [cytosol] -> H2O [cytosol] + Ubiquinone-8 [cytosol] + 4 H+ [periplasm]

3. Thioredoxin reductase (NADPH), EC 1.8.1.9
   H+ + NADPH + Oxidized thioredoxin -> NADP+ + Reduced thioredoxin  (cytosol)
   Genes: WP_087064878.1 or WP_087065578.1 or WP_087065582.1

Subsystem: Oxidative Phosphorylation